L-isoleucine biosynthesis in Scytonema hofmannii PCC 7110

Class: Amino-acid biosynthesis. Proteins placed by automatic annotation (unreviewed entries).

Sub-pathway: 2-oxobutanoate from L-threonine
Step 1 of 1: threonine ammonia-lyase (EC 4.3.1.19). Genes: ilvA (WA1_15065, A0A139XD81)
  L-threonine = 2-oxobutanoate + NH4(+) [RHEA:22108]

Sub-pathway: 2-oxobutanoate from pyruvate
Step 1 of 3: (R)-citramalate synthase (EC 2.3.3.21). Genes: WA1_16245 (A0A139XA67)
  pyruvate + acetyl-CoA + H2O = (3R)-citramalate + CoA + H(+) [RHEA:19045]

Sub-pathway: L-isoleucine from 2-oxobutanoate
Step 1 of 4: acetolactate synthase (EC 2.2.1.6). Genes: WA1_29755 (A0A139X616), WA1_02680 (A0A139XH88)
  2 pyruvate + H(+) = (2S)-2-acetolactate + CO2 [RHEA:25249]
Step 2 of 4: ketol-acid reductoisomerase (NADP(+)) (EC 1.1.1.86); ketol-acid reductoisomerase [NAD(P)(+)] (EC 1.1.1.383). Genes: ilvC (WA1_11570, A0A139XDJ9)
  (2R)-2,3-dihydroxy-3-methylbutanoate + NADP(+) = (2S)-2-acetolactate + NADPH + H(+) [RHEA:22068]
  (2R,3R)-2,3-dihydroxy-3-methylpentanoate + NADP(+) = (S)-2-ethyl-2-hydroxy-3-oxobutanoate + NADPH + H(+) [RHEA:13493]
Step 3 of 4: dihydroxy-acid dehydratase (EC 4.2.1.9). Genes: ilvD (WA1_34355, A0A139X2Y3)
  (2R)-2,3-dihydroxy-3-methylbutanoate = 3-methyl-2-oxobutanoate + H2O [RHEA:24809]
  (2R,3R)-2,3-dihydroxy-3-methylpentanoate = (S)-3-methyl-2-oxopentanoate + H2O [RHEA:27694]

Not placed at a step:
Other members. Genes: WA1_20610 (A0A139XCJ7)
